# Purine metabolism - Manihot esculenta (cassava)
KEGG pathway mesc00230
Organism: Manihot esculenta (cassava) (Eukaryotes > Plants > Eudicots > Spurge family)
Genes are placed on KEGG's reference pathway by orthology. The organism may not use every step.
Class: Metabolism > Nucleotide metabolism

## De novo purine biosynthesis, PRPP + glutamine => IMP (module M00048, complete in this genome)
Step 1: 5-Phospho-alpha-D-ribose 1-diphosphate + L-Glutamine => 5-Phosphoribosylamine. 5-Phosphoribosylamine + Diphosphate + L-Glutamate <=> L-Glutamine + 5-Phospho-alpha-D-ribose 1-diphosphate + H2O (R01072, EC 2.4.2.14). Catalysed by amidophosphoribosyltransferase: 110613883, 110627122.
Step 2: 5-Phosphoribosylamine => 5'-Phosphoribosylglycinamide. ATP + 5-Phosphoribosylamine + Glycine <=> ADP + Orthophosphate + 5'-Phosphoribosylglycinamide (R04144, EC 6.3.4.13). Catalysed by phosphoribosylamine---glycine ligase: 110619477.
Step 3: 5'-Phosphoribosylglycinamide => 5'-Phosphoribosyl-N-formylglycinamide. 10-Formyltetrahydrofolate + 5'-Phosphoribosylglycinamide <=> Tetrahydrofolate + 5'-Phosphoribosyl-N-formylglycinamide (R04325, EC 2.1.2.2). Catalysed by phosphoribosylglycinamide formyltransferase: 110611638.
Step 4: 5'-Phosphoribosyl-N-formylglycinamide => 2-(Formamido)-N1-(5'-phosphoribosyl)acetamidine. ATP + 5'-Phosphoribosyl-N-formylglycinamide + L-Glutamine + H2O <=> ADP + Orthophosphate + 2-(Formamido)-N1-(5'-phosphoribosyl)acetamidine + L-Glutamate (R04463, EC 6.3.5.3). Catalysed by phosphoribosylformylglycinamidine synthase: 110623935.
Step 5: 2-(Formamido)-N1-(5'-phosphoribosyl)acetamidine => Aminoimidazole ribotide. ATP + 2-(Formamido)-N1-(5'-phosphoribosyl)acetamidine <=> ADP + Orthophosphate + Aminoimidazole ribotide (R04208, EC 6.3.3.1). Catalysed by phosphoribosylformylglycinamidine cyclo-ligase: 110614746, 110613060.
Step 6: Aminoimidazole ribotide => 5-Carboxyamino-1-(5-phospho-D-ribosyl)imidazole. Reaction R07404. No gene is listed for this step.
Step 7: 5-Carboxyamino-1-(5-phospho-D-ribosyl)imidazole <=> 1-(5-Phospho-D-ribosyl)-5-amino-4-imidazolecarboxylate. Reaction R07405. No gene is listed for this step.
- Alternative to steps 6-7: Aminoimidazole ribotide <=> 1-(5-Phospho-D-ribosyl)-5-amino-4-imidazolecarboxylate. 1-(5-Phospho-D-ribosyl)-5-amino-4-imidazolecarboxylate <=> Aminoimidazole ribotide + CO2 (R04209, EC 4.1.1.21). Catalysed by phosphoribosylaminoimidazole carboxylase: 110600716.
Step 8: 1-(5-Phospho-D-ribosyl)-5-amino-4-imidazolecarboxylate <=> 1-(5'-Phosphoribosyl)-5-amino-4-(N-succinocarboxamide)-imidazole. ATP + 1-(5-Phospho-D-ribosyl)-5-amino-4-imidazolecarboxylate + L-Aspartate <=> ADP + Orthophosphate + 1-(5'-Phosphoribosyl)-5-amino-4-(N-succinocarboxamide)-imidazole (R04591, EC 6.3.2.6). Catalysed by phosphoribosylaminoimidazole-succinocarboxamide synthase: 110606495.
Step 9: 1-(5'-Phosphoribosyl)-5-amino-4-(N-succinocarboxamide)-imidazole <=> 1-(5'-Phosphoribosyl)-5-amino-4-imidazolecarboxamide. 1-(5'-Phosphoribosyl)-5-amino-4-(N-succinocarboxamide)-imidazole <=> Fumarate + 1-(5'-Phosphoribosyl)-5-amino-4-imidazolecarboxamide (R04559, EC 4.3.2.2). Catalysed by adenylosuccinate lyase: 110619460.
Step 10: 1-(5'-Phosphoribosyl)-5-amino-4-imidazolecarboxamide => 1-(5'-Phosphoribosyl)-5-formamido-4-imidazolecarboxamide. 10-Formyltetrahydrofolate + 1-(5'-Phosphoribosyl)-5-amino-4-imidazolecarboxamide <=> Tetrahydrofolate + 1-(5'-Phosphoribosyl)-5-formamido-4-imidazolecarboxamide (R04560, EC 2.1.2.3). Catalysed by phosphoribosylaminoimidazolecarboxamide formyltransferase / IMP cyclohydrolase: 110620178.
Step 11: 1-(5'-Phosphoribosyl)-5-formamido-4-imidazolecarboxamide <=> IMP. IMP + H2O <=> 1-(5'-Phosphoribosyl)-5-formamido-4-imidazolecarboxamide (R01127, EC 3.5.4.10). Catalysed by phosphoribosylaminoimidazolecarboxamide formyltransferase / IMP cyclohydrolase: 110620178.

## Guanine ribonucleotide biosynthesis, IMP => GDP,GTP (module M00050, complete in this genome)
Step 1: IMP => Xanthosine 5'-phosphate. IMP + NAD+ + H2O <=> Xanthosine 5'-phosphate + NADH + H+ (R01130, EC 1.1.1.205). Catalysed by IMP dehydrogenase: 110611884.
Step 2: Xanthosine 5'-phosphate => GMP. ATP + Xanthosine 5'-phosphate + Ammonia <=> AMP + Diphosphate + GMP (R01230, EC 6.3.5.2). Catalysed by GMP synthase (glutamine-hydrolysing): 110621422, 110609549. Alternatively: ATP + Xanthosine 5'-phosphate + L-Glutamine + H2O <=> AMP + Diphosphate + GMP + L-Glutamate (R01231, EC 6.3.5.2). Catalysed by GMP synthase (glutamine-hydrolysing): 110621422, 110609549.
Step 3: GMP <=> GDP. ATP + GMP <=> ADP + GDP (R00332, EC 2.7.4.8). Catalysed by guanylate kinase: 110611949, 110621334, 110623646.
Step 4: GDP <=> GTP. ATP + GDP <=> ADP + GTP (R00330, EC 2.7.4.6). Catalysed by nucleoside-diphosphate kinase: 110605269, 110619185, 110630920, 110616370, 110617313.

## Adenine ribonucleotide biosynthesis, IMP => ADP,ATP (module M00049, complete in this genome)
Step 1: IMP => N6-(1,2-Dicarboxyethyl)-AMP. GTP + IMP + L-Aspartate <=> GDP + Orthophosphate + N6-(1,2-Dicarboxyethyl)-AMP (R01135, EC 6.3.4.4). Catalysed by adenylosuccinate synthase: 110623068.
Step 2: N6-(1,2-Dicarboxyethyl)-AMP => AMP. N6-(1,2-Dicarboxyethyl)-AMP <=> Fumarate + AMP (R01083, EC 4.3.2.2). Catalysed by adenylosuccinate lyase: 110619460.
Step 3: AMP <=> ADP. ATP + AMP <=> 2 ADP (R00127, EC 2.7.4.3). Catalysed by adenylate kinase: 110617240, 110630662, 110630837, 110601762, 110630379, 110609199, 110604553, 110619466, 110600222, 110625208; adenylate kinase: 110612852.
Step 4: ADP <=> ATP. ATP + NDP <=> ADP + Nucleoside triphosphate (R00331, EC 2.7.4.6). Catalysed by nucleoside-diphosphate kinase: 110605269, 110619185, 110630920, 110616370, 110617313.

## Deoxyribonucleotide biosynthesis, ADP/GDP/CDP/UDP => dATP/dGTP/dCTP/dUTP (module M00053, complete in this genome)
Step 1: ADP => dADP. dADP + Thioredoxin disulfide + H2O <=> Thioredoxin + ADP (R02017, EC 1.17.4.1). Catalysed by ribonucleoside-diphosphate reductase subunit M1: 110628467, 110607134; ribonucleoside-diphosphate reductase subunit M2: 110604508, 110610510.
Step 2: dADP <=> dATP. ATP + dADP <=> ADP + dATP (R01137, EC 2.7.4.6). Catalysed by nucleoside-diphosphate kinase: 110605269, 110619185, 110630920, 110616370, 110617313.
Step 3: New starting compound: GDP => dGDP. dGDP + Thioredoxin disulfide + H2O <=> GDP + Thioredoxin (R02019, EC 1.17.4.1). Catalysed by ribonucleoside-diphosphate reductase subunit M1: 110628467, 110607134; ribonucleoside-diphosphate reductase subunit M2: 110604508, 110610510.
Step 4: dGDP <=> dGTP. ATP + dGDP <=> ADP + dGTP (R01857, EC 2.7.4.6). Catalysed by nucleoside-diphosphate kinase: 110605269, 110619185, 110630920, 110616370, 110617313.
Step 5: New starting compound: CDP => dCDP. dCDP + Thioredoxin disulfide + H2O <=> Thioredoxin + CDP (R02024, EC 1.17.4.1). Catalysed by ribonucleoside-diphosphate reductase subunit M1: 110628467, 110607134; ribonucleoside-diphosphate reductase subunit M2: 110604508, 110610510.
Step 6: dCDP => dCTP. ATP + dCDP <=> ADP + dCTP (R02326, EC 2.7.4.6). Catalysed by nucleoside-diphosphate kinase: 110605269, 110619185, 110630920, 110616370, 110617313.
Step 7: New starting compound: UDP => dUDP. dUDP + Thioredoxin disulfide + H2O <=> Thioredoxin + UDP (R02018, EC 1.17.4.1). Catalysed by ribonucleoside-diphosphate reductase subunit M1: 110628467, 110607134; ribonucleoside-diphosphate reductase subunit M2: 110604508, 110610510.
Step 8: dUDP => dUTP. ATP + dUDP <=> ADP + dUTP (R02331, EC 2.7.4.6). Catalysed by nucleoside-diphosphate kinase: 110605269, 110619185, 110630920, 110616370, 110617313.

## Adenine ribonucleotide degradation, AMP => Urate (module M00958, partly present)
Step 1: AMP => IMP. AMP + H2O <=> IMP + Ammonia (R00181, EC 3.5.4.6). Catalysed by AMP deaminase: 110620819, 110622801, 110614426.
Step 2: IMP => Inosine. IMP + H2O <=> Inosine + Orthophosphate (R01126, EC 3.1.3.5). Catalysed by 5'/3'-nucleotidase: 110610944, 110602188, 110626959.
Step 3: From the substrate of step 1: AMP => Adenosine. AMP + H2O <=> Adenosine + Orthophosphate (R00183, EC 3.1.3.5). Catalysed by 5'/3'-nucleotidase: 110610944, 110602188, 110626959.
Step 4: Adenosine => Inosine. Reaction R01560. No gene is listed for this step.
Step 5: Inosine <=> Hypoxanthine. Reaction R01863. No gene is listed for this step.
Step 6: Hypoxanthine => Xanthine. Hypoxanthine + NAD+ + H2O <=> Xanthine + NADH + H+ (R01768, EC 1.17.1.4). Catalysed by xanthine dehydrogenase/oxidase: 110617223. Alternatively: Hypoxanthine + Oxygen + H2O <=> Xanthine + Hydrogen peroxide (R01769, EC 1.17.3.2). Catalysed by xanthine dehydrogenase/oxidase: 110617223.
Step 7: Xanthine => Urate. Xanthine + NAD+ + H2O <=> Urate + NADH + H+ (R02103, EC 1.17.1.4). Catalysed by xanthine dehydrogenase/oxidase: 110617223. Alternatively: Xanthine + H2O + Oxygen <=> Urate + Hydrogen peroxide (R02107, EC 1.17.3.2). Catalysed by xanthine dehydrogenase/oxidase: 110617223.

## Purine degradation, xanthine => urea (module M00546, partly present)
Step 1: Xanthine => Urate. Reaction R02103 (110617223), as in step 7 of module M00958. Alternatively: Reaction R02107 (110617223), as in step 7 of module M00958.
Step 2: Urate => 5-Hydroxyisourate. Urate + Oxygen + H2O <=> 5-Hydroxyisourate + Hydrogen peroxide (R02106, EC 1.7.3.3). Catalysed by urate oxidase: 110625006.
Step 3: 5-Hydroxyisourate => 5-Hydroxy-2-oxo-4-ureido-2,5-dihydro-1H-imidazole-5-carboxylate. 5-Hydroxyisourate + H2O <=> 5-Hydroxy-2-oxo-4-ureido-2,5-dihydro-1H-imidazole-5-carboxylate (R06601, EC 3.5.2.17). Catalysed by 5-hydroxyisourate hydrolase / 2-oxo-4-hydroxy-4-carboxy-5-ureidoimidazoline decarboxylase: 110621078.
Step 4: 5-Hydroxy-2-oxo-4-ureido-2,5-dihydro-1H-imidazole-5-carboxylate => (S)-Allantoin. 5-Hydroxy-2-oxo-4-ureido-2,5-dihydro-1H-imidazole-5-carboxylate <=> (S)-Allantoin + CO2 (R06604, EC 4.1.1.97). Catalysed by 5-hydroxyisourate hydrolase / 2-oxo-4-hydroxy-4-carboxy-5-ureidoimidazoline decarboxylase: 110621078.
Step 5: (S)-Allantoin <=> Allantoate. (S)-Allantoin + H2O <=> Allantoate (R02425, EC 3.5.2.5). Catalysed by allantoinase: 110603810.
Step 6: Allantoate <=> Urea. Reaction R02422. No gene is listed for this step.

## Further reactions
- GMP => Guanosine. GMP + H2O <=> Guanosine + Orthophosphate (R01227, EC 3.1.3.5). Catalysed by 5'/3'-nucleotidase: 110610944, 110602188, 110626959.
- D-Ribose 5-phosphate => 5-Phospho-alpha-D-ribose 1-diphosphate. ATP + D-Ribose 5-phosphate <=> AMP + 5-Phospho-alpha-D-ribose 1-diphosphate (R01049, EC 2.7.6.1). Catalysed by ribose-phosphate pyrophosphokinase: 110615715, 110601365.
- 1-(5'-Phosphoribosyl)-5-amino-4-imidazolecarboxamide <=> 5-Amino-4-imidazolecarboxyamide. 1-(5'-Phosphoribosyl)-5-amino-4-imidazolecarboxamide + Diphosphate <=> 5-Amino-4-imidazolecarboxyamide + 5-Phospho-alpha-D-ribose 1-diphosphate (R04378, EC 2.4.2.7). Catalysed by adenine phosphoribosyltransferase: 110612764, 110606218, 110615774, 110628940, 110603683, 110611218, 110626071.
- Hypoxanthine => IMP. IMP + Diphosphate <=> Hypoxanthine + 5-Phospho-alpha-D-ribose 1-diphosphate (R01132, EC 2.4.2.8). Catalysed by hypoxanthine phosphoribosyltransferase: 110606118.
- dAMP <=> dADP. ATP + dAMP <=> ADP + dADP (R01547, EC 2.7.4.3). Catalysed by adenylate kinase: 110617240, 110630662, 110630837, 110601762, 110630379, 110609199, 110604553, 110619466, 110600222, 110625208; adenylate kinase: 110612852.
- dAMP <=> Deoxyadenosine. dAMP + H2O <=> Deoxyadenosine + Orthophosphate (R02088, EC 3.1.3.5, 3.1.3.89). Catalysed by 5'/3'-nucleotidase: 110610944, 110602188, 110626959; 5'-deoxynucleotidase: 110618037, 110630785.
- Adenine => 8-Hydroxyadenine. Adenine + NAD+ + H2O <=> 8-Hydroxyadenine + NADH + H+ (R12987, EC 1.17.1.4). Catalysed by xanthine dehydrogenase/oxidase: 110617223.
- 8-Hydroxyadenine => 2,8-Dihydroxyadenine. 8-Hydroxyadenine + NAD+ + H2O <=> 2,8-Dihydroxyadenine + NADH + H+ (R12988, EC 1.17.1.4). Catalysed by xanthine dehydrogenase/oxidase: 110617223.
- 8-Hydroxyadenine => 2,8-Dihydroxyadenine. 8-Hydroxyadenine + H2O + Oxygen <=> 2,8-Dihydroxyadenine + Hydrogen peroxide (R12990, EC 1.17.3.2). Catalysed by xanthine dehydrogenase/oxidase: 110617223.
- Adenine => 8-Hydroxyadenine. Adenine + H2O + Oxygen <=> 8-Hydroxyadenine + Hydrogen peroxide (R12989, EC 1.17.3.2). Catalysed by xanthine dehydrogenase/oxidase: 110617223.
- AMP <=> Adenine. AMP + Diphosphate <=> Adenine + 5-Phospho-alpha-D-ribose 1-diphosphate (R00190, EC 2.4.2.7). Catalysed by adenine phosphoribosyltransferase: 110612764, 110606218, 110615774, 110628940, 110603683, 110611218, 110626071.
- Adenosine <=> AMP. ATP + Adenosine <=> ADP + AMP (R00185, EC 2.7.1.20). Catalysed by adenosine kinase: 110625074, 110618703.
- Xanthine => Xanthosine 5'-phosphate. Xanthosine 5'-phosphate + Diphosphate <=> Xanthine + 5-Phospho-alpha-D-ribose 1-diphosphate (R02142, EC 2.4.2.8). Catalysed by hypoxanthine phosphoribosyltransferase: 110606118.
- Xanthosine 5'-phosphate => Xanthosine. Xanthosine 5'-phosphate + H2O <=> Xanthosine + Orthophosphate (R02719, EC 3.1.3.5). Catalysed by 5'/3'-nucleotidase: 110610944, 110602188, 110626959.
- Allantoate => (S)-Ureidoglycine. Allantoate + H2O <=> (S)-Ureidoglycine + Ammonia + CO2 (R02423, EC 3.5.3.9). Catalysed by allantoate deiminase: 110604128.
- (S)-Ureidoglycine => (S)-Ureidoglycolate. (S)-Ureidoglycine + H2O <=> (S)-Ureidoglycolate + Ammonia (R05554, EC 3.5.3.26). Catalysed by (S)-ureidoglycine aminohydrolase: 110629761.
- (S)-Ureidoglycolate <=> Ammonia + CO2 + Glyoxylate. (S)-Ureidoglycolate + H2O <=> Glyoxylate + 2 Ammonia + CO2 (R00469, EC 3.5.1.116). Catalysed by ureidoglycolate amidohydrolase: 110612063.
- Urea => HCO3- + Ammonia. Urea + 2 H2O <=> HCO3- + 2 Ammonia (R13420, EC 3.5.1.5). Catalysed by urease: 110630316.
- ADP => AMP. ADP + H2O <=> AMP + Orthophosphate (R00122, EC 3.6.1.5). Catalysed by apyrase: 110626848, 110616353, 110603485; apyrase: 110621087, 110623614.
- P1,P4-Bis(5'-adenosyl)tetraphosphate => ATP. P1,P4-Bis(5'-adenosyl)tetraphosphate + H2O <=> ATP + AMP (R00184, EC 3.6.1.17). Catalysed by bis(5'-nucleosidyl)-tetraphosphatase: 110600721.
- ATP => ADP. ATP + H2O <=> ADP + Orthophosphate (R00086, EC 3.6.1.15, 3.6.1.5). Catalysed by apyrase: 110626848, 110616353, 110603485; nucleoside-triphosphatase: 110619455; apyrase: 110621087, 110623614.
- ATP => AMP. ATP + H2O <=> AMP + Diphosphate (R00087, EC 3.6.1.9). Catalysed by ectonucleotide pyrophosphatase/phosphodiesterase family member 1/3: 110603394, 110610877.
- Guanine => GMP. GMP + Diphosphate <=> Guanine + 5-Phospho-alpha-D-ribose 1-diphosphate (R01229, EC 2.4.2.8). Catalysed by hypoxanthine phosphoribosyltransferase: 110606118.
- GDP => GMP. GDP + H2O <=> GMP + Orthophosphate (R00328, EC 3.6.1.5). Catalysed by apyrase: 110626848, 110616353, 110603485; apyrase: 110621087, 110623614.
- dGTP => dGMP. dGTP + H2O <=> dGMP + Diphosphate (R01855, EC 3.6.1.-). Catalysed by XTP/dITP diphosphohydrolase: 110601789, 110610489.
- dGMP <=> Deoxyguanosine. dGMP + H2O <=> Deoxyguanosine + Orthophosphate (R01968, EC 3.1.3.5, 3.1.3.89). Catalysed by 5'/3'-nucleotidase: 110610944, 110602188, 110626959; 5'-deoxynucleotidase: 110618037, 110630785.
- dGMP <=> dGDP. ATP + dGMP <=> ADP + dGDP (R02090, EC 2.7.4.8). Catalysed by guanylate kinase: 110611949, 110621334, 110623646.
- N6-Succino-2-amino-2'-deoxyadenylate => dZMP. N6-Succino-2-amino-2'-deoxyadenylate <=> dZMP + Fumarate (R12851, EC 4.3.2.2). Catalysed by adenylosuccinate lyase: 110619460.
- dZMP => dZDP. dZMP + ATP <=> dZDP + ADP (R12852, EC 2.7.4.8). Catalysed by guanylate kinase: 110611949, 110621334, 110623646.
- dZDP => dZTP. dZDP + ATP <=> dZTP + ADP (R12853, EC 2.7.4.6). Catalysed by nucleoside-diphosphate kinase: 110605269, 110619185, 110630920, 110616370, 110617313.
- GTP => GDP. GTP + H2O <=> GDP + Orthophosphate (R00335, EC 3.6.1.5). Catalysed by apyrase: 110626848, 110616353, 110603485; apyrase: 110621087, 110623614.
- GTP => GMP. GTP + H2O <=> GMP + Diphosphate (R00426, EC 3.6.1.9). Catalysed by ectonucleotide pyrophosphatase/phosphodiesterase family member 1/3: 110603394, 110610877.
- GTP => Guanosine 3'-diphosphate 5'-triphosphate. ATP + GTP <=> AMP + Guanosine 3'-diphosphate 5'-triphosphate (R00429, EC 2.7.6.5). Catalysed by GTP pyrophosphokinase: 110612819, 110613704, 110626746, 110609319, 110620632.
- Guanosine 3'-diphosphate 5'-triphosphate <=> Guanosine 3',5'-bis(diphosphate). Guanosine 3'-diphosphate 5'-triphosphate + H2O <=> Guanosine 3',5'-bis(diphosphate) + Orthophosphate (R03409, EC 3.6.1.11). Catalysed by exopolyphosphatase: 110603340.
- GTP => P1,P4-Bis(5'-guanosyl) tetraphosphate. P1,P4-Bis(5'-guanosyl) tetraphosphate + H2O <=> GTP + GMP (R01232, EC 3.6.1.17). Catalysed by bis(5'-nucleosidyl)-tetraphosphatase: 110600721.
- P1,P3-Bis(5'-adenosyl) triphosphate => ADP. P1,P3-Bis(5'-adenosyl) triphosphate + H2O <=> ADP + AMP (R00187, EC 3.6.1.29). Catalysed by bis(5'-adenosyl)-triphosphatase: 110609083.
- ITP => IDP. ITP + H2O <=> IDP + Orthophosphate (R00719, EC 3.6.1.5). Catalysed by apyrase: 110626848, 110616353, 110603485; apyrase: 110621087, 110623614.
- IDP <=> ITP. ATP + IDP <=> ADP + ITP (R00722, EC 2.7.4.6). Catalysed by nucleoside-diphosphate kinase: 110605269, 110619185, 110630920, 110616370, 110617313.
- ITP => IMP. ITP + H2O <=> IMP + Diphosphate (R00720, EC 3.6.1.66). Catalysed by XTP/dITP diphosphohydrolase: 110601789, 110610489.
- IDP => IMP. IDP + H2O <=> IMP + Orthophosphate (R00961, EC 3.6.1.5). Catalysed by apyrase: 110626848, 110616353, 110603485; apyrase: 110621087, 110623614.
- ADP-ribose => D-Ribose 5-phosphate. ADP-ribose + H2O <=> AMP + D-Ribose 5-phosphate (R01054, EC 3.6.1.13, 3.6.1.53). Catalysed by manganese-dependent ADP-ribose/CDP-alcohol diphosphatase: 110617701; ADP-ribose/FAD diphosphatase: 110620131; ADP-ribose/NAD+ diphosphatase: 110602330, 110622419, 110630090, 110611262, 110629650.
- ADP-ribose => alpha-D-Ribose 1-phosphate. ADP-ribose + H2O <=> alpha-D-Ribose 1-phosphate + AMP (R01885, EC 3.6.1.21). Catalysed by ADP-sugar diphosphatase: 110617220.
- alpha-D-Ribose 1-phosphate <=> D-Ribose 5-phosphate (R01057, EC 5.4.2.2). Catalysed by phosphoglucomutase: 110618188, 110601577, 110600404, 110605118.
- P1,P4-Bis(5'-xanthosyl) tetraphosphate => XTP. P1,P4-Bis(5'-xanthosyl) tetraphosphate + H2O <=> XTP + Xanthosine 5'-phosphate (R02805, EC 3.6.1.17). Catalysed by bis(5'-nucleosidyl)-tetraphosphatase: 110600721.
- XTP => Xanthosine 5'-phosphate. XTP + H2O <=> Xanthosine 5'-phosphate + Diphosphate (R02720, EC 3.6.1.66). Catalysed by XTP/dITP diphosphohydrolase: 110601789, 110610489.
- dIDP <=> dITP. ATP + dIDP <=> ADP + dITP (R03530, EC 2.7.4.6). Catalysed by nucleoside-diphosphate kinase: 110605269, 110619185, 110630920, 110616370, 110617313.
- dITP => 2'-Deoxyinosine 5'-phosphate. dITP + H2O <=> 2'-Deoxyinosine 5'-phosphate + Diphosphate (R03531, EC 3.6.1.66). Catalysed by XTP/dITP diphosphohydrolase: 110601789, 110610489.
- 3'-AMP => Adenosine. 3'-AMP + H2O <=> Adenosine + Orthophosphate (R01562, EC 3.1.3.6). Catalysed by 5'/3'-nucleotidase: 110610944, 110602188, 110626959.
- Guanosine 3'-phosphate => Guanosine. Guanosine 3'-phosphate + H2O <=> Guanosine + Orthophosphate (R02148, EC 3.1.3.6). Catalysed by 5'/3'-nucleotidase: 110610944, 110602188, 110626959.
- Sulfate => Adenylyl sulfate. ATP + Sulfate <=> Diphosphate + Adenylyl sulfate (R00529, EC 2.7.7.4). Catalysed by 3'-phosphoadenosine 5'-phosphosulfate synthase: 110601752, 110614444, 110606664.
- Adenylyl sulfate => 3'-Phosphoadenylyl sulfate. ATP + Adenylyl sulfate <=> ADP + 3'-Phosphoadenylyl sulfate (R00509, EC 2.7.1.25). Catalysed by adenylylsulfate kinase: 110623571, 110630404, 110625203; 3'-phosphoadenosine 5'-phosphosulfate synthase: 110601752, 110614444, 110606664.

## Modules complete in this genome
- De novo purine biosynthesis, PRPP + glutamine => IMP (M00048)
- Adenine ribonucleotide biosynthesis, IMP => ADP,ATP (M00049)
- Guanine ribonucleotide biosynthesis, IMP => GDP,GTP (M00050)
- Deoxyribonucleotide biosynthesis, ADP/GDP/CDP/UDP => dATP/dGTP/dCTP/dUTP (M00053)
- PRPP biosynthesis, ribose-5P => PRPP (M00005)
